One subsystem of Gut microbiome atlas model msp_1076, a genome-scale metabolic model of unclassified Bilophila (metagenomic species pangenome msp_1076): 3 reactions.
The model file names no subsystems; reactions are grouped by the subsystem or pathway that their identifiers have in BiGG, VMH, KEGG or MetaCyc, so a group may be only a fragment of its pathway.

1. L-Alanine racemase, EC 5.1.1.1
   L-Alanine <=> D-Alanine  (cytosol)

2. D-Alanine:2-oxoglutarate aminotransferase, EC 2.6.1.21
   2-Oxoglutarate + D-Alanine <=> Pyruvate + D-Glutamate  (cytosol)

3. D-AlanineD-Alanine ligase (ADP-forming), EC 6.3.2.4
   ATP + 2 D-Alanine => ADP + Phosphate + H+ + Ala-Ala  (cytosol)

Subsystem: D-Alanine metabolism